Organism: Metallosphaera yellowstonensis MK1. Proteins placed by automatic annotation (unreviewed entries).

Member: 7-carboxy-7-deazaguanine synthase (EC 4.3.99.3). Genes: queE (MetMK1DRAFT_00031710, H2C9A0)
  6-carboxy-5,6,7,8-tetrahydropterin + H(+) = 7-carboxy-7-carbaguanine + NH4(+) [RHEA:27974]
Member: 7-cyano-7-deazaguanine synthase (EC 6.3.4.20). Genes: queC (MetMK1DRAFT_00013820, H2C3Q7)
  7-carboxy-7-carbaguanine + NH4(+) + 2 ATP = 7-cyano-7-carbaguanine + 2 AMP + 2 diphosphate + 2 H(+) [RHEA:27982]

Pathway: 7-cyano-7-deazaguanine biosynthesis (purine metabolism) in Metallosphaera yellowstonensis MK1.
